Polycyclic aromatic hydrocarbon degradation - Hydrogenophaga sp. SNF1
KEGG pathway hydr00624
Organism: Hydrogenophaga sp. SNF1 (Prokaryotes > Bacteria > Betaproteobacteria > Hydrogenophaga)
Projected from a reference pathway through KEGG orthologs, so not all of it need apply to this organism.
Class: Metabolism > Xenobiotics biodegradation and metabolism

[Terephthalate degradation, terephthalate => 3,4-dihydroxybenzoate (module M00624, complete in this genome)]
Step 1: Terephthalate => (3S,4R)-3,4-Dihydroxycyclohexa-1,5-diene-1,4-dicarboxylate. Terephthalate + Oxygen + NADH + H+ <=> (3S,4R)-3,4-Dihydroxycyclohexa-1,5-diene-1,4-dicarboxylate + NAD+ (R05148, EC 1.14.12.15). Catalysed by terephthalate 1,2-dioxygenase oxygenase component alpha subunit: SOM08_05250, SOM08_12235; terephthalate 1,2-dioxygenase oxygenase component beta subunit: SOM08_05245, SOM08_12240; terephthalate 1,2-dioxygenase reductase component: SOM08_12250.
Step 2: (3S,4R)-3,4-Dihydroxycyclohexa-1,5-diene-1,4-dicarboxylate => 3,4-Dihydroxybenzoate. (3S,4R)-3,4-Dihydroxycyclohexa-1,5-diene-1,4-dicarboxylate + NAD+ <=> 3,4-Dihydroxybenzoate + CO2 + NADH + H+ (R01633, EC 1.3.1.53). Catalysed by 1,2-dihydroxy-3,5-cyclohexadiene-1,4-dicarboxylate dehydrogenase: SOM08_12245.

[Further reactions]
* 3,4-Dihydroxybenzoate => 3-Carboxy-cis,cis-muconate. 3,4-Dihydroxybenzoate + Oxygen <=> 3-Carboxy-cis,cis-muconate (R01631, EC 1.13.11.3). Catalysed by protocatechuate 3,4-dioxygenase, beta subunit: SOM08_19770.
* 3,4-Dihydroxybenzoate => 4-Carboxy-2-hydroxymuconate semialdehyde. 3,4-Dihydroxybenzoate + Oxygen <=> 4-Carboxy-2-hydroxymuconate semialdehyde (R01632, EC 1.13.11.8). Catalysed by protocatechuate 4,5-dioxygenase, alpha chain: ligA (SOM08_11680), ligA (SOM08_20765); protocatechuate 4,5-dioxygenase, beta chain: SOM08_11685, SOM08_20760.
* Fluorene => Fluoren-9-ol. Fluorene + Oxygen + NADH + H+ <=> Fluoren-9-ol + NAD+ + H2O (R05422, EC 1.14.12.12, 1.14.12.-). Catalysed by naphthalene 1,2-dioxygenase ferredoxin component: SOM08_19175.
* Fluorene => (+)-(3S,4R)-cis-3,4-Dihydroxy-3,4-dihydrofluorene. Fluorene + Oxygen + NADH + H+ <=> (+)-(3S,4R)-cis-3,4-Dihydroxy-3,4-dihydrofluorene + NAD+ (R05423, EC 1.14.12.12). Catalysed by naphthalene 1,2-dioxygenase ferredoxin component: SOM08_19175.
* Anthracene => Anthracene-cis-1,2-dihydrodiol. Anthracene + Oxygen + NADH + H+ <=> Anthracene-cis-1,2-dihydrodiol + NAD+ (R07704, EC 1.14.12.12). Catalysed by naphthalene 1,2-dioxygenase ferredoxin component: SOM08_19175.
* Benzo[a]pyrene => Benzo[a]pyrene-cis-9,10-dihydrodiol. Benzo[a]pyrene + Oxygen + NADH + H+ <=> Benzo[a]pyrene-cis-9,10-dihydrodiol + NAD+ (R09159, EC 1.14.12.12). Catalysed by naphthalene 1,2-dioxygenase ferredoxin component: SOM08_19175.

[Modules complete in this genome]
* Terephthalate degradation, terephthalate => 3,4-dihydroxybenzoate (M00624)
